Organism: Rhizopogon vesiculosus. Proteins placed by automatic annotation (unreviewed entries).

Sub-pathway: glycerone phosphate from glycerol (oxidative route)
Step 2 of 2: glycerone kinase (EC 2.7.1.29); triokinase (EC 2.7.1.28). Genes: AZE42_01054 (A0A1J8QAS4)
  dihydroxyacetone + ATP = dihydroxyacetone phosphate + ADP + H(+) [RHEA:15773]
  D-glyceraldehyde + ATP = D-glyceraldehyde 3-phosphate + ADP + H(+) [RHEA:13941]

Pathway: glycerol fermentation (polyol metabolism) in Rhizopogon vesiculosus.
